Alanine, aspartate and glutamate metabolism in Nitrosopumilus maritimus (strain SCM1)
Subsystem of Path2Models BMID000000141272, a genome-scale metabolic model of Nitrosopumilus maritimus (strain SCM1). It holds 23 reactions and 34 genes.
The model assigns no subsystems; reactions are grouped by the KEGG pathway of their KEGG reaction, so a group may be only a fragment of its pathway. Arrows are two-way because the pipeline did not curate directions.

1. 5-phosphoribosylamine:diphosphate phospho-alpha-D-ribosyltransferase (glutamate-amidating), EC 2.4.2.14
   H2O + L-glutamine zwitterion + 5-phosphoribosyl diphosphate <=> diphosphate(3-) + 5-phosphonato-D-ribosylaminium(1-) + L-glutamate  (intracellular)
   Genes: NMAR_RS04175 [Nmar_0781]
   KEGG R01072

2. hydrogen-carbonate:L-glutamine amido-ligase (ADP-forming, carbamate-phosphorylating), EC 6.3.5.5
   H2O + 2 ATP + L-glutamine zwitterion + bicarbonate <=> 2 H(+) + carbamoyl phosphate(2-) + 2 ADP + L-glutamate + phosphate  (intracellular)
   Genes: carB [Nmar_1085] or carA [Nmar_1086] or MetaCyc_GI3J_283_MONOMER or MetaCyc_GI3J_1116_MONOMER or MetaCyc_GI3J_1117_MONOMER
   KEGG R00575

3. carbamoyl-phosphate:L-aspartate carbamoyltransferase, EC 2.1.3.2
   H(+) + N-carbamoyl-L-aspartate(2-) + phosphate <=> carbamoyl phosphate(2-) + L-aspartate(1-)  (intracellular)
   Genes: pyrB [Nmar_1686] or pyrI [Nmar_1687] or MetaCyc_GI3J_1732_MONOMER or MetaCyc_GI3J_1731_MONOMER
   KEGG R01397

4. IMP:L-aspartate ligase (GDP-forming), EC 6.3.4.4
   H(+) + IMP(2-) + L-aspartate(1-) + GTP <=> 2 H(+) + GDP(2-) + N(6)-(1,2-dicarboxylatoethyl)-AMP(4-) + phosphate  (intracellular)
   Genes: NMAR_RS07595 [Nmar_1420] or MetaCyc_GI3J_1455_MONOMER
   KEGG R01135

5. N6-(1,2-dicarboxyethyl)AMP AMP-lyase (fumarate-forming), EC 4.3.2.2
   AMP + fumarate(2-) <=> N(6)-(1,2-dicarboxylatoethyl)-AMP(4-)  (intracellular)
   Genes: purB [Nmar_1455] or MetaCyc_GI3J_1492_MONOMER
   KEGG R01083

6. L-aspartate:L-glutamine amido-ligase (AMP-forming), EC 6.3.5.4
   H2O + ATP + L-glutamine zwitterion + L-aspartate(1-) <=> H(+) + diphosphate(3-) + AMP + L-asparagine zwitterion + L-glutamate  (intracellular)
   Genes: NMAR_RS05005 [Nmar_0935] or NMAR_RS07850 [Nmar_1466] or MetaCyc_GI3J_963_MONOMER or MetaCyc_GI3J_1503_MONOMER
   KEGG R00578

7. L-aspartate:ammonia ligase (AMP-forming), EC 6.3.1.1, 6.3.5.4
   H(+) + diphosphate(3-) + AMP + L-asparagine zwitterion <=> NH4(+) + ATP + L-aspartate(1-)  (intracellular)
   Genes: NMAR_RS05005 [Nmar_0935] or NMAR_RS07850 [Nmar_1466] or MetaCyc_GI3J_963_MONOMER or MetaCyc_GI3J_1503_MONOMER
   KEGG R00483

8. L-Aspartate:2-oxoglutarate aminotransferase, EC 2.6.1.1
   oxaloacetate + L-glutamate <=> 2-oxoglutarate + L-aspartate(1-)  (intracellular)
   Genes: NMAR_RS02925 [Nmar_0546] or NMAR_RS04620 [Nmar_0865]
   KEGG R00355

9. L-glutamate:NAD+ oxidoreductase (transaminating), EC 1.4.1.14
   H(+) + NADH(2-) + 2-oxoglutarate + L-glutamine zwitterion <=> NAD(+) + 2 L-glutamate  (intracellular)
   Genes: NMAR_RS02925 [Nmar_0546] or NMAR_RS04620 [Nmar_0865] or NMAR_RS05005 [Nmar_0935] or NMAR_RS07850 [Nmar_1466]
   KEGG R00093

10. L-Glutamate:ammonia ligase (ADP-forming), EC 6.3.1.2
   H(+) + L-glutamine zwitterion + ADP + phosphate <=> NH4(+) + ATP + L-glutamate  (intracellular)
   Genes: glnA [Nmar_1771] or glnA [Nmar_1790] or MetaCyc_GI3J_1818_MONOMER or MetaCyc_GI3J_1838_MONOMER
   KEGG R00253

11. L-glutamine:D-fructose-6-phosphate isomerase (deaminating), EC 2.6.1.16
   L-glutamine zwitterion + beta-D-fructofuranose 6-phosphate(2-) <=> 2-ammonio-2-deoxy-D-glucopyranose 6-phosphate(1-) + L-glutamate  (intracellular)
   Genes: glmS [Nmar_0323] or NMAR_RS09490 [Nmar_1777] or MetaCyc_GI3J_338_MONOMER
   KEGG R00768

12. L-Glutamine amidohydrolase, EC 1.4.1.13, 1.4.7.1, 3.5.1.2, 3.5.1.38, 4.3.3.6, 6.3.5.4, 6.3.5.5
   H2O + L-glutamine zwitterion <=> NH4(+) + L-glutamate  (intracellular)
   Genes: glnA [Nmar_1771] or glnA [Nmar_1790] or MetaCyc_GI3J_283_MONOMER or MetaCyc_GI3J_963_MONOMER or MetaCyc_GI3J_1116_MONOMER or MetaCyc_GI3J_1117_MONOMER or MetaCyc_GI3J_1503_MONOMER or MetaCyc_GI3J_1516_MONOMER
   KEGG R00256

13. L-Glutamate:NADP+ oxidoreductase (transaminating), EC 1.4.1.13
   H(+) + 2-oxoglutarate + L-glutamine zwitterion + NADPH <=> NADP(+) + 2 L-glutamate  (intracellular)
   Genes: NMAR_RS02925 [Nmar_0546] or NMAR_RS04620 [Nmar_0865] or NMAR_RS05005 [Nmar_0935] or NMAR_RS07850 [Nmar_1466]
   KEGG R00114

14. L-glutamate:NAD+ oxidoreductase (deaminating), EC 1.4.1.2, 1.4.1.3, 1.4.1.4
   H2O + NAD(+) + L-glutamate <=> H(+) + NADH(2-) + NH4(+) + 2-oxoglutarate  (intracellular)
   Genes: NMAR_RS02925 [Nmar_0546] or NMAR_RS04620 [Nmar_0865]
   KEGG R00243

15. L-Glutamate:NADP+ oxidoreductase (deaminating), EC 1.4.1.13, 1.4.1.2, 1.4.1.3, 1.4.1.4
   H2O + NADP(+) + L-glutamate <=> H(+) + NH4(+) + 2-oxoglutarate + NADPH  (intracellular)
   Genes: NMAR_RS02925 [Nmar_0546] or NMAR_RS04620 [Nmar_0865]
   KEGG R00248

16. L-Alanine:2-oxoglutarate aminotransferase, EC 2.6.1.2
   pyruvate + L-glutamate <=> 2-oxoglutarate + L-alanine zwitterion  (intracellular)
   Genes: NMAR_RS02925 [Nmar_0546] or NMAR_RS04620 [Nmar_0865] or MetaCyc_GI3J_179_MONOMER
   KEGG R00258

17. L-Aspartate ammonia-lyase, EC 3.5.1.38, 4.3.1.1
   NH4(+) + fumarate(2-) <=> L-aspartate(1-)  (intracellular)
   Genes: NMAR_RS06760 [Nmar_1260]
   KEGG R00490

18. L-Citrulline:L-aspartate ligase (AMP-forming), EC 6.3.4.5
   H(+) + diphosphate(3-) + AMP + (N(omega)-L-arginino)succinate(1-) <=> L-citrulline zwitterion + ATP + L-aspartate(1-)  (intracellular)
   Genes: NMAR_RS06890 [Nmar_1286] or MetaCyc_GI3J_1319_MONOMER
   KEGG R01954

19. L-Asparagine amidohydrolase, EC 3.5.1.1, 3.5.1.38, 3.5.5.4
   NH4(+) + L-aspartate(1-) <=> L-asparagine zwitterion + H2O  (intracellular)
   Genes: NMAR_RS05005 [Nmar_0935] or NMAR_RS07850 [Nmar_1466]
   KEGG R00485

20. Carbon-dioxide:ammonia ligase (ADP-forming,carbamate-phosphorylating), EC 6.3.4.16
   3 H(+) + carbamoyl phosphate(2-) + 2 ADP + phosphate <=> CO(2) + NH4(+) + H2O + 2 ATP  (intracellular)
   Genes: MetaCyc_GI3J_1116_MONOMER or MetaCyc_GI3J_1117_MONOMER
   KEGG R00149

21. Succinate-semialdehyde:NAD+ oxidoreductase, EC 1.2.1.16, 1.2.1.24
   2 H(+) + NADH(2-) + succinate(2-) <=> 4-oxobutanoate + H2O + NAD(+)  (intracellular)
   Genes: NMAR_RS08600 [Nmar_1608]
   KEGG R00713

22. Succinate-semialdehyde:NADP+ oxidoreductase, EC 1.2.1.16, 1.2.1.79
   2 H(+) + succinate(2-) + NADPH <=> 4-oxobutanoate + H2O + NADP(+)  (intracellular)
   Genes: NMAR_RS08600 [Nmar_1608]
   KEGG R00714

23. 2-(Nomega-L-arginino)succinate arginine-lyase (fumarate-forming), EC 4.3.2.1
   L-argininium(1+) + fumarate(2-) <=> (N(omega)-L-arginino)succinate(1-)  (intracellular)
   Genes: argH [Nmar_0263] or MetaCyc_GI3J_271_MONOMER
   KEGG R01086